CCDC47
Organism: Homo sapiens
Evidence: text mining, prediction, high-throughput screens or automatic expansion of pathway diagrams; not curated as such by hand
Identifier: Q96A33
Protein name: PAT complex subunit CCDC47

Text-mined or predicted regulation:
1. FOXA1 (Hepatocyte nuclear factor 3-alpha) regulates transcription of CCDC47 [PAZAR, DoRothEA confidence D; PMID 21572391]
2. Transcription factors without a cited paper, each regulates transcription of CCDC47: CEBPA, EGR1, ESR1, ETS1, GATA3, TFAP2C [PAZAR, DoRothEA confidence D]; MAX, MYC, USF1 [ENCODE-proximal]; NR2C2 [ReMap, DoRothEA confidence D]; STAT1 [ARACNe-GTEx, PAZAR, DoRothEA confidence D]